Phosphatidylethanolamine biosynthesis in Thiopseudomonas alkaliphila

Class: Phospholipid metabolism. Proteins placed by automatic annotation (unreviewed entries).

Sub-pathway: phosphatidylethanolamine from CDP-diacylglycerol
Step 2 of 2: phosphatidylserine decarboxylase (EC 4.1.1.65). Genes: psd (AKN88_03995, A0A0K1XGT2)
  a 1,2-diacyl-sn-glycero-3-phospho-L-serine + H(+) = a 1,2-diacyl-sn-glycero-3-phosphoethanolamine + CO2 [RHEA:20828]
